One subsystem of EMBL GEMs Dokdonia pacifica DSM 25597, a genome-scale metabolic model of Dokdonia pacifica DSM 25597: 6 reactions and 3 genes.
The model file names no subsystems; reactions are grouped by the subsystem or pathway that their identifiers have in BiGG, VMH, KEGG or MetaCyc, so a group may be only a fragment of its pathway.

reaction | equation | compartment | EC | gene rule | PMID
FORAMD | H2O + Formamide -> Formate + Ammonium | cytosol | 3.5.1.49 | - | -
Glyoxalate carboligase | 2 Glyoxylate + H+ -> CO2 + 2 Hydroxy 3 oxopropanoate | cytosol | 4.1.1.47 | WP_089370691.1 | -
2 hydroxy 3 oxopropionate reductase  NAD | (R)-Glycerate + Nicotinamide adenine dinucleotide <-> H+ + Nicotinamide adenine dinucleotide - reduced + 2 Hydroxy 3 oxopropanoate | cytosol | 1.1.1, 1.1.1.60 | - | -
Gluconokinase | ATP + D Gluconate -> 6-Phospho-D-gluconate + ADP + H+ | cytosol | 2.7.1.12 | - | -
Maltodextrin glucosidase  dextrin | 2 H2O + Dextrin -> 2 D-Glucose | cytosol | - | WP_089373386.1 | -
B phosphoglucomutase | Beta D glucose 6 phosphate <-> Beta D Glucose 1 phosphate | cytosol | 5.4.2.6 | WP_089369677.1 | -

Genes: WP_089370691.1, WP_089373386.1, WP_089369677.1

Subsystem: Carbohydrates and related molecules